DUMP biosynthesis in Novosphingobium aromaticivorans DSM 12444

Class: Pyrimidine metabolism. Proteins placed by automatic annotation (unreviewed entries).

Sub-pathway: dUMP from dCTP (dUTP route)
Step 2 of 2: dUTP diphosphatase (EC 3.6.1.23). Genes: dut (Saro_0590, Q2GAT6)
  dUTP + H2O = dUMP + diphosphate + H(+) [RHEA:10248]
